# Glycosphingolipid biosynthesis - globo and isoglobo series - Bos javanicus (banteng)
KEGG pathway bjv00603
Organism: Bos javanicus (banteng) (Eukaryotes > Animals > Mammals > Artiodactyla)
The steps and any description are KEGG's general ones. This genome's genes are matched to them by orthology.
Only part of this genome's gene assignments is listed here.
Class: Metabolism > Glycan biosynthesis and metabolism

Reactions:
- Lactosylceramide => Globotriaosylceramide. UDP-D-galactose + Lactosylceramide <=> UDP + Globotriaosylceramide (R05960, EC 2.4.1.228). Catalysed by lactosylceramide 4-alpha-galactosyltransferase: A4GALT (133248483).
- Lactosylceramide => iGb3-Cer. UDP-D-galactose + Lactosylceramide <=> UDP + iGb3-Cer (R11320, EC 2.4.1.87). Catalysed by alpha-1,3-galactosyltransferase 2: A3GALT2 (133256262).
- iGb4-Cer => (Gal)2 (GalNAc)2 (Glc)1 (Cer)1. UDP-N-acetyl-D-galactosamine + iGb4-Cer <=> UDP + G02977 (R11322, EC 2.4.1.88). Catalysed by globoside alpha-N-acetylgalactosaminyltransferase: GBGT1 (133257694).
- Globotriaosylceramide => Lactosylceramide. H2O + Globotriaosylceramide <=> D-Galactose + Lactosylceramide (R05961, EC 3.2.1.22). Catalysed by alpha-galactosidase: GLA (133242947).
- (Gal)4 (GalNAc)1 (Glc)1 (GlcNAc)1 (Cer)1 => (Gal)4 (GalNAc)1 (Glc)1 (GlcNAc)1 (LFuc)1 (Cer)1. GDP-L-fucose + G00103 <=> GDP + G00104 (R05904, EC 2.4.1.152). Catalysed by 4-galactosyl-N-acetylglucosaminide 3-alpha-L-fucosyltransferase: FUT9 (133253937).
- Galactosylgloboside => Monosialylgalactosylgloboside. CMP-N-acetylneuraminate + Galactosylgloboside <=> CMP + Monosialylgalactosylgloboside (R05967, EC 2.4.3.2). Catalysed by beta-galactoside alpha-2,3-sialyltransferase (sialyltransferase 4B): ST3GAL2 (133229941).
- Monosialylgalactosylgloboside => V3(NeuAc)2-Gb5Cer. Monosialylgalactosylgloboside + CMP-N-acetylneuraminate <=> V3(NeuAc)2-Gb5Cer + CMP (R13175, EC 2.4.3.8). Catalysed by alpha-N-acetylneuraminate alpha-2,8-sialyltransferase (sialyltransferase 8A): ST8SIA1 (133248016).
- Globo-H => Globo-A. Globo-H + UDP-N-acetyl-D-galactosamine <=> Globo-A + UDP (R13171, EC 2.4.1.40). Catalysed by histo-blood group ABO system transferase: ABO (133257739).
- Globo-H => Globo-B. Globo-H + UDP-D-galactose <=> Globo-B + UDP (R13172, EC 2.4.1.37). Catalysed by histo-blood group ABO system transferase: ABO.
- Globoside => Forssman antigen. UDP-N-acetyl-D-galactosamine + Globoside <=> UDP + Forssman antigen (R05965, EC 2.4.1.88). Catalysed by globoside alpha-N-acetylgalactosaminyltransferase: GBGT1.
- Globoside => IV4-alpha-Gal-Gb4Cer. UDP-D-galactose + Globoside <=> UDP + IV4-alpha-Gal-Gb4Cer (R11376, EC 2.4.1.228). Catalysed by lactosylceramide 4-alpha-galactosyltransferase: A4GALT.
- NORint => NOR2 antigen. UDP-D-galactose + NORint <=> UDP + NOR2 antigen (R11377, EC 2.4.1.228). Catalysed by lactosylceramide 4-alpha-galactosyltransferase: A4GALT.
